Hydrogen sulfide biosynthesis in Leptospira ognonensis

Class: Sulfur metabolism. Proteins placed by automatic annotation (unreviewed entries).

Sub-pathway: sulfite from sulfate
Step 2 of 3: adenylyl-sulfate kinase (EC 2.7.1.25). Genes: cysC (EHQ58_08445, A0A4R9K472)
  adenosine 5'-phosphosulfate + ATP = 3'-phosphoadenylyl sulfate + ADP + H(+) [RHEA:24152]
